EMBL GEMs Mycobacterium hiberniae ATCC 49874: Threonine and Lysine Metabolism
Organism: Mycobacterium hiberniae ATCC 49874
13 reactions and 17 genes.
The model file names no subsystems; reactions are grouped by the subsystem or pathway that their identifiers have in BiGG, VMH, KEGG or MetaCyc, so a group may be only a fragment of its pathway.

reaction | equation | compartment | EC | gene rule | PMID
Aspartate kinase | L-Aspartate + ATP ⇌ 4-Phospho-L-aspartate + ADP | cytosol | 2.7.2.4 | WP_085136267.1 | -
Aspartate-semialdehyde dehydrogenase | L-Aspartate 4-semialdehyde + NADP+ + Phosphate ⇌ 4-Phospho-L-aspartate + H+ + NADPH | cytosol | 1.2.1.11 | WP_085136268.1 | -
L-allo-threonine dehydrogenase | L-Allo-threonine + NADP+ ⇌ L-2-Amino-3-oxobutanoate + H+ + NADPH | cytosol | 1.1.1.381 | WP_085135422.1 or WP_085136521.1 | -
Homoserine dehydrogenase (NADPH) | L-Homoserine + NADP+ ⇌ L-Aspartate 4-semialdehyde + H+ + NADPH | cytosol | 1.1.1.3 | WP_085128489.1 | -
Dihydrodipicolinate synthase | L-Aspartate 4-semialdehyde + Pyruvate → 2,3-Dihydrodipicolinate + H+ + 2 H2O | cytosol | - | WP_085134485.1 or WP_085136378.1 | -
Dihydrodipicolinate reductase (NADPH) | 2,3-Dihydrodipicolinate + H+ + NADPH → NADP+ + 2,3,4,5-Tetrahydrodipicolinate | cytosol | 1.3.1.26 | WP_085134501.1 or WP_085135478.1 | -
Tetrahydrodipicolinate succinylase | H2O + Succinyl-CoA + 2,3,4,5-Tetrahydrodipicolinate → CoA + N-Succinyl-2-L-amino-6-oxoheptanedioate | cytosol | 2.3.1.117 | WP_085137103.1 | -
Succinyldiaminopimelate transaminase | 2-Oxoglutarate + N-Succinyl-LL-2,6-diaminoheptanedioate ⇌ L-Glutamate + N-Succinyl-2-L-amino-6-oxoheptanedioate | cytosol | 2.6.1.17 | WP_085135079.1 or WP_085137094.1 | -
Homoserine kinase | ATP + L-Homoserine → ADP + H+ + O-Phospho-L-homoserine | cytosol | 2.7.1.39 | WP_085133771.1 | -
Threonine synthase | H2O + O-Phospho-L-homoserine → Phosphate + L-Threonine | cytosol | 4.2.3.1 | WP_085133770.1 | -
Succinyl-diaminopimelate desuccinylase | H2O + N-Succinyl-LL-2,6-diaminoheptanedioate → LL-2,6-Diaminoheptanedioate + Succinate | cytosol | 3.5.1.18 | WP_085137105.1 | -
Diaminopimelate epimerase | LL-2,6-Diaminoheptanedioate ⇌ Meso-2,6-Diaminoheptanedioate | cytosol | 5.1.1.7 | WP_085134457.1 | -
Diaminopimelate decarboxylase | Meso-2,6-Diaminoheptanedioate + H+ → CO2 + L-Lysine | cytosol | 4.1.1.20 | WP_085133769.1 | -